Organism: Homo sapiens

Components:
1. SLIT3 (Slit homolog 3 protein, UniProt O75094)
2. HOXC6 (Homeobox protein Hox-C6, UniProt P09630)
3. CCL3 (C-C motif chemokine 3, UniProt P10147)
4. EMX1 (Homeobox protein EMX1, UniProt Q04741)
5. FOXM1 (Forkhead box protein M1, UniProt Q08050)
6. ENPP2 (Autotaxin, UniProt Q13822)
7. MON1B (Vacuolar fusion protein MON1 homolog B, UniProt Q7L1V2)
8. FJX1 (Four-jointed box protein 1, UniProt Q86VR8)
9. NDNF (Protein NDNF, UniProt Q8TB73)
10. PHF3 (PHD finger protein 3, UniProt Q92576)
11. COL26A1 (Collagen alpha-1(XXVI) chain, UniProt Q96A83)
12. XTBD1 (XRN2 binding domain-containing protein 1, UniProt Q96HQ2)
13. BEX4 (Protein BEX4, UniProt Q9NWD9)
14. HS3ST3B1 (Heparan sulfate glucosamine 3-O-sulfotransferase 3B1, UniProt Q9Y662)

hu.MAP: huMAP3_07778.1
Evidence: machine learning method evidence used in automatic assertion (ECO:0008004)

Complex: Predicted complex BEX4-CCL3-COL26A1-EMX1 and others
Complex Portal accession: CPX-21621